One subsystem of EMBL GEMs Microscilla marina ATCC 23134, a genome-scale metabolic model of Microscilla marina ATCC 23134: 10 reactions and 1 gene.
The model file names no subsystems; reactions are grouped by the subsystem or pathway that their identifiers have in BiGG, VMH, KEGG or MetaCyc, so a group may be only a fragment of its pathway.

1. 3 Hydroxyacyl ACPCoA Transacylase
   (R)-3-Hydroxydecanoyl-[acyl-carrier protein] + CoA ⇌ Acyl carrier protein + (R)-Hydroxydecanoyl-CoA  (cytosol)

2. 3 Hydroxyacyl ACPCoA Transacylase
   (R)-3-Hydroxydodecanoyl-[acyl-carrier protein] + CoA ⇌ Acyl carrier protein + (R)-3-Hydroxydodecanoyl-CoA  (cytosol)

3. 3 Hydroxyacyl ACPCoA Transacylase
   (R)-3-Hydroxytetradecanoyl-[acyl-carrier protein] + CoA ⇌ Acyl carrier protein + (R)-3-hydroxytetradecanoyl-coa  (cytosol)

4. 3 Hydroxyacyl ACPCoA Transacylase
   (R)-3-Hydroxyhexanoyl-[acyl-carrier protein] + CoA ⇌ Acyl carrier protein + (R)-Hydroxyhexanoyl-CoA  (cytosol)

5. 3 Hydroxyacyl ACPCoA Transacylase
   (R)-3-Hydroxyoctanoyl-[acyl-carrier protein] + CoA ⇌ Acyl carrier protein + (R)-Hydroxyoctanoyl-CoA  (cytosol)

6. 3R  3 Hydroxyacyl CoANADP oxidoreductase, EC 1.1.1.36
   3-Oxooctanoyl-CoA + H+ + NADPH ⇌ NADP+ + (R)-Hydroxyoctanoyl-CoA  (cytosol)
   Genes: WP_002697155.1

7. 3R  3 Hydroxyacyl CoANADP oxidoreductase, EC 1.1.1.36
   3-Oxohexanoyl-CoA + H+ + NADPH ⇌ NADP+ + (R)-Hydroxyhexanoyl-CoA  (cytosol)
   Genes: WP_002697155.1

8. 3R  3 Hydroxyacyl CoANADP oxidoreductase, EC 1.1.1.36
   3-Oxotetradecanoyl-CoA + H+ + NADPH ⇌ NADP+ + (R)-3-hydroxytetradecanoyl-coa  (cytosol)
   Genes: WP_002697155.1

9. R  Hydroxyacyl CoANADP oxidoreductase
   3-Oxododecanoyl-CoA + H+ + NADPH ⇌ NADP+ + (R)-3-Hydroxydodecanoyl-CoA  (cytosol)
   Genes: WP_002697155.1

10. 3R  3 Hydroxyacyl CoANADP oxidoreductase, EC 1.1.1.36
   3-Oxodecanoyl-CoA + H+ + NADPH ⇌ NADP+ + (R)-Hydroxydecanoyl-CoA  (cytosol)
   Genes: WP_002697155.1

Subsystem: PHAs Metabolism